A KEGG organism pathway
Organism: Larus michahellis (yellow-legged gull) (Eukaryotes > Animals > Birds > other Neoaves)
The steps and any description are KEGG's general ones. This genome's genes are matched to them by orthology.
Only part of this genome's gene assignments is listed here.

Reaction sequence 1:
1) AMP => IMP. AMP + H2O <=> IMP + Ammonia (R00181, EC 3.5.4.6). Catalysed by AMP deaminase: AMPD2 (141733716), AMPD1 (141733796), AMPD3 (141742794).
2) IMP => Inosine. IMP + H2O <=> Inosine + Orthophosphate (R01126, EC 3.1.3.5). Catalysed by 5'-nucleotidase: NT5C1A (141733008), 141733365, NT5C1B (141741353), 141742710, NT5C2 (141745198), NT5M (141748044), NT5C (141751306); 5'-nucleotidase: NT5E (141741183).
3) From the substrate of step 1: AMP => Adenosine. AMP + H2O <=> Adenosine + Orthophosphate (R00183, EC 3.1.3.5). Catalysed by 5'-nucleotidase: NT5C1A, 141733365, NT5C1B, 141742710, NT5C2, NT5M, NT5C; 5'-nucleotidase: NT5E.
4) Adenosine => Inosine. Adenosine + H2O <=> Inosine + Ammonia (R01560, EC 3.5.4.4). Catalysed by adenosine deaminase: ADA (141750384); adenosine deaminase CECR1: ADA2 (141742427).
5) Inosine <=> Hypoxanthine. Inosine + Orthophosphate <=> Hypoxanthine + alpha-D-Ribose 1-phosphate (R01863, EC 2.4.2.1). Catalysed by purine-nucleoside phosphorylase: 141743160.
6) Hypoxanthine => Xanthine. Hypoxanthine + NAD+ + H2O <=> Xanthine + NADH + H+ (R01768, EC 1.17.1.4). Catalysed by xanthine dehydrogenase/oxidase: XDH (141740366). Alternatively: Hypoxanthine + Oxygen + H2O <=> Xanthine + Hydrogen peroxide (R01769, EC 1.17.3.2). Catalysed by xanthine dehydrogenase/oxidase: XDH.
7) Xanthine => Urate. Xanthine + NAD+ + H2O <=> Urate + NADH + H+ (R02103, EC 1.17.1.4). Catalysed by xanthine dehydrogenase/oxidase: XDH. Alternatively: Xanthine + H2O + Oxygen <=> Urate + Hydrogen peroxide (R02107, EC 1.17.3.2). Catalysed by xanthine dehydrogenase/oxidase: XDH.

Reaction sequence 2:
1) IMP => N6-(1,2-Dicarboxyethyl)-AMP. GTP + IMP + L-Aspartate <=> GDP + Orthophosphate + N6-(1,2-Dicarboxyethyl)-AMP (R01135, EC 6.3.4.4). Catalysed by adenylosuccinate synthase: ADSS2 (141740758), ADSS1 (141742185).
2) N6-(1,2-Dicarboxyethyl)-AMP => AMP. N6-(1,2-Dicarboxyethyl)-AMP <=> Fumarate + AMP (R01083, EC 4.3.2.2). Catalysed by adenylosuccinate lyase: ADSL (141740173).
3) AMP <=> ADP. ATP + AMP <=> 2 ADP (R00127, EC 2.7.4.3). Catalysed by adenylate kinase: AK6 (141736608). Alternatively: Nucleoside triphosphate + AMP <=> NDP + ADP (R00333, EC 2.7.4.10). Catalysed by nucleoside-triphosphate--adenylate kinase: AK3 (141735909).
4) ADP <=> ATP. ATP + NDP <=> ADP + Nucleoside triphosphate (R00331, EC 2.7.4.6). Catalysed by nucleoside-diphosphate kinase: NME7 (141746495), 141747481, NME4 (141747575), 141747576, 141751048, 141751049.

Reaction sequence 3:
1) IMP => Xanthosine 5'-phosphate. IMP + NAD+ + H2O <=> Xanthosine 5'-phosphate + NADH + H+ (R01130, EC 1.1.1.205). Catalysed by IMP dehydrogenase: IMPDH2 (141749557).
2) Xanthosine 5'-phosphate => GMP. ATP + Xanthosine 5'-phosphate + Ammonia <=> AMP + Diphosphate + GMP (R01230, EC 6.3.5.2). Catalysed by GMP synthase (glutamine-hydrolysing): GMPS (141744301). Alternatively: ATP + Xanthosine 5'-phosphate + L-Glutamine + H2O <=> AMP + Diphosphate + GMP + L-Glutamate (R01231, EC 6.3.5.2). Catalysed by GMP synthase (glutamine-hydrolysing): GMPS.
3) GMP <=> GDP. ATP + GMP <=> ADP + GDP (R00332, EC 2.7.4.8). Catalysed by guanylate kinase: GUK1 (141738556).
4) GDP <=> GTP. ATP + GDP <=> ADP + GTP (R00330, EC 2.7.4.6). Catalysed by nucleoside-diphosphate kinase: NME7, 141747481, NME4, 141747576, 141751048, 141751049.

Reaction sequence 4:
1) GMP => Guanosine. GMP + H2O <=> Guanosine + Orthophosphate (R01227, EC 3.1.3.5). Catalysed by 5'-nucleotidase: NT5C1A, 141733365, NT5C1B, 141742710, NT5C2, NT5M, NT5C; 5'-nucleotidase: NT5E.
2) Guanosine <=> Guanine. Guanosine + Orthophosphate <=> Guanine + alpha-D-Ribose 1-phosphate (R02147, EC 2.4.2.1). Catalysed by purine-nucleoside phosphorylase: 141743160.
3) Guanine => Xanthine. Guanine + H2O <=> Xanthine + Ammonia (R01676, EC 3.5.4.3). Catalysed by guanine deaminase: GDA (141736027).
4) Xanthine => Urate. Reaction R02103 (XDH), as in step 7 of reaction sequence 1. Alternatively: Reaction R02107 (XDH), as in step 7 of reaction sequence 1.

Reaction sequence 5:
1) ADP => dADP. dADP + Thioredoxin disulfide + H2O <=> Thioredoxin + ADP (R02017, EC 1.17.4.1). Catalysed by ribonucleoside-diphosphate reductase subunit M1: RRM1 (141737259); ribonucleoside-diphosphate reductase subunit M2: RRM2B (141739738), RRM2 (141740128).
2) dADP <=> dATP. ATP + dADP <=> ADP + dATP (R01137, EC 2.7.4.6). Catalysed by nucleoside-diphosphate kinase: NME7, 141747481, NME4, 141747576, 141751048, 141751049.
3) New starting compound: GDP => dGDP. dGDP + Thioredoxin disulfide + H2O <=> GDP + Thioredoxin (R02019, EC 1.17.4.1). Catalysed by ribonucleoside-diphosphate reductase subunit M1: RRM1; ribonucleoside-diphosphate reductase subunit M2: RRM2B, RRM2.
4) dGDP <=> dGTP. ATP + dGDP <=> ADP + dGTP (R01857, EC 2.7.4.6). Catalysed by nucleoside-diphosphate kinase: NME7, 141747481, NME4, 141747576, 141751048, 141751049.
5) New starting compound: CDP => dCDP. dCDP + Thioredoxin disulfide + H2O <=> Thioredoxin + CDP (R02024, EC 1.17.4.1). Catalysed by ribonucleoside-diphosphate reductase subunit M1: RRM1; ribonucleoside-diphosphate reductase subunit M2: RRM2B, RRM2.
6) dCDP => dCTP. ATP + dCDP <=> ADP + dCTP (R02326, EC 2.7.4.6). Catalysed by nucleoside-diphosphate kinase: NME7, 141747481, NME4, 141747576, 141751048, 141751049.
7) New starting compound: UDP => dUDP. dUDP + Thioredoxin disulfide + H2O <=> Thioredoxin + UDP (R02018, EC 1.17.4.1). Catalysed by ribonucleoside-diphosphate reductase subunit M1: RRM1; ribonucleoside-diphosphate reductase subunit M2: RRM2B, RRM2.
8) dUDP => dUTP. ATP + dUDP <=> ADP + dUTP (R02331, EC 2.7.4.6). Catalysed by nucleoside-diphosphate kinase: NME7, 141747481, NME4, 141747576, 141751048, 141751049.

Reaction sequence 6 (genes listed for only part of it):
1) 5-Phospho-alpha-D-ribose 1-diphosphate + L-Glutamine => 5-Phosphoribosylamine. 5-Phosphoribosylamine + Diphosphate + L-Glutamate <=> L-Glutamine + 5-Phospho-alpha-D-ribose 1-diphosphate + H2O (R01072, EC 2.4.2.14). Catalysed by amidophosphoribosyltransferase: PPAT (141743586).
2) 5-Phosphoribosylamine => 5'-Phosphoribosylglycinamide. ATP + 5-Phosphoribosylamine + Glycine <=> ADP + Orthophosphate + 5'-Phosphoribosylglycinamide (R04144, EC 6.3.4.13). Catalysed by phosphoribosylamine--glycine ligase / phosphoribosylglycinamide formyltransferase / phosphoribosylformylglycinamidine cyclo-ligase: 141748712, GART (141748725).
3) 5'-Phosphoribosylglycinamide => 5'-Phosphoribosyl-N-formylglycinamide. 10-Formyltetrahydrofolate + 5'-Phosphoribosylglycinamide <=> Tetrahydrofolate + 5'-Phosphoribosyl-N-formylglycinamide (R04325, EC 2.1.2.2). Catalysed by phosphoribosylamine--glycine ligase / phosphoribosylglycinamide formyltransferase / phosphoribosylformylglycinamidine cyclo-ligase: 141748712, GART.
4) 5'-Phosphoribosyl-N-formylglycinamide => 2-(Formamido)-N1-(5'-phosphoribosyl)acetamidine. ATP + 5'-Phosphoribosyl-N-formylglycinamide + L-Glutamine + H2O <=> ADP + Orthophosphate + 2-(Formamido)-N1-(5'-phosphoribosyl)acetamidine + L-Glutamate (R04463, EC 6.3.5.3). Catalysed by phosphoribosylformylglycinamidine synthase: 141737109.
5) 2-(Formamido)-N1-(5'-phosphoribosyl)acetamidine => Aminoimidazole ribotide. ATP + 2-(Formamido)-N1-(5'-phosphoribosyl)acetamidine <=> ADP + Orthophosphate + Aminoimidazole ribotide (R04208, EC 6.3.3.1). Catalysed by phosphoribosylamine--glycine ligase / phosphoribosylglycinamide formyltransferase / phosphoribosylformylglycinamidine cyclo-ligase: 141748712, GART.
6) Aminoimidazole ribotide => 5-Carboxyamino-1-(5-phospho-D-ribosyl)imidazole. Reaction R07404.
7) 5-Carboxyamino-1-(5-phospho-D-ribosyl)imidazole <=> 1-(5-Phospho-D-ribosyl)-5-amino-4-imidazolecarboxylate. Reaction R07405.
8) 1-(5-Phospho-D-ribosyl)-5-amino-4-imidazolecarboxylate <=> 1-(5'-Phosphoribosyl)-5-amino-4-(N-succinocarboxamide)-imidazole. Reaction R04591.
9) 1-(5'-Phosphoribosyl)-5-amino-4-(N-succinocarboxamide)-imidazole <=> 1-(5'-Phosphoribosyl)-5-amino-4-imidazolecarboxamide. 1-(5'-Phosphoribosyl)-5-amino-4-(N-succinocarboxamide)-imidazole <=> Fumarate + 1-(5'-Phosphoribosyl)-5-amino-4-imidazolecarboxamide (R04559, EC 4.3.2.2). Catalysed by adenylosuccinate lyase: ADSL.
10) 1-(5'-Phosphoribosyl)-5-amino-4-imidazolecarboxamide => 1-(5'-Phosphoribosyl)-5-formamido-4-imidazolecarboxamide. 10-Formyltetrahydrofolate + 1-(5'-Phosphoribosyl)-5-amino-4-imidazolecarboxamide <=> Tetrahydrofolate + 1-(5'-Phosphoribosyl)-5-formamido-4-imidazolecarboxamide (R04560, EC 2.1.2.3). Catalysed by phosphoribosylaminoimidazolecarboxamide formyltransferase / IMP cyclohydrolase: ATIC (141746397).
11) 1-(5'-Phosphoribosyl)-5-formamido-4-imidazolecarboxamide <=> IMP. IMP + H2O <=> 1-(5'-Phosphoribosyl)-5-formamido-4-imidazolecarboxamide (R01127, EC 3.5.4.10). Catalysed by phosphoribosylaminoimidazolecarboxamide formyltransferase / IMP cyclohydrolase: ATIC.

Further reactions:
* Urate => 5-Hydroxyisourate. Urate + Oxygen + H2O <=> 5-Hydroxyisourate + Hydrogen peroxide (R02106, EC 1.7.3.3). Catalysed by urate oxidase: 141747846.
* D-Ribose 5-phosphate => 5-Phospho-alpha-D-ribose 1-diphosphate. ATP + D-Ribose 5-phosphate <=> AMP + 5-Phospho-alpha-D-ribose 1-diphosphate (R01049, EC 2.7.6.1). Catalysed by ribose-phosphate pyrophosphokinase: PRPS1 (141748572), PRPS2 (141750746).
* 1-(5'-Phosphoribosyl)-5-amino-4-imidazolecarboxamide <=> 5-Amino-4-imidazolecarboxyamide. 1-(5'-Phosphoribosyl)-5-amino-4-imidazolecarboxamide + Diphosphate <=> 5-Amino-4-imidazolecarboxyamide + 5-Phospho-alpha-D-ribose 1-diphosphate (R04378, EC 2.4.2.7). Catalysed by adenine phosphoribosyltransferase: APRT (141741728).
* Hypoxanthine => IMP. IMP + Diphosphate <=> Hypoxanthine + 5-Phospho-alpha-D-ribose 1-diphosphate (R01132, EC 2.4.2.8). Catalysed by hypoxanthine phosphoribosyltransferase: 141741809, HPRT1 (141748961).
* Adenine <=> Deoxyadenosine. Deoxyadenosine + Orthophosphate <=> Adenine + 2-Deoxy-D-ribose 1-phosphate (R02557, EC 2.4.2.1). Catalysed by purine-nucleoside phosphorylase: 141743160.
* Deoxyadenosine => dAMP. ATP + Deoxyadenosine <=> ADP + dAMP (R02089, EC 2.7.1.76). Catalysed by deoxycitidine/deoxyadenosine/deoxyguanosine kinase: DCK (141743785), 141749715.
* dAMP <=> dADP. ATP + dAMP <=> ADP + dADP (R01547, EC 2.7.4.3). Catalysed by adenylate kinase: AK6.
* dAMP <=> Deoxyadenosine. dAMP + H2O <=> Deoxyadenosine + Orthophosphate (R02088, EC 3.1.3.5, 3.1.3.89). Catalysed by 5'-nucleotidase: NT5C1A, 141733365, NT5C1B, 141742710, NT5C2, NT5M, NT5C; 5'-deoxynucleotidase: HDDC2 (141741020); 5'-nucleotidase: NT5E.
* Deoxyadenosine => Deoxyinosine. Deoxyadenosine + H2O <=> Deoxyinosine + Ammonia (R02556, EC 3.5.4.4). Catalysed by adenosine deaminase: ADA; adenosine deaminase CECR1: ADA2.
* Deoxyinosine <=> Hypoxanthine. Deoxyinosine + Orthophosphate <=> Hypoxanthine + 2-Deoxy-D-ribose 1-phosphate (R02748, EC 2.4.2.1). Catalysed by purine-nucleoside phosphorylase: 141743160.
* Adenine => 8-Hydroxyadenine. Adenine + NAD+ + H2O <=> 8-Hydroxyadenine + NADH + H+ (R12987, EC 1.17.1.4). Catalysed by xanthine dehydrogenase/oxidase: XDH.
* 8-Hydroxyadenine => 2,8-Dihydroxyadenine. 8-Hydroxyadenine + NAD+ + H2O <=> 2,8-Dihydroxyadenine + NADH + H+ (R12988, EC 1.17.1.4). Catalysed by xanthine dehydrogenase/oxidase: XDH.
* 8-Hydroxyadenine => 2,8-Dihydroxyadenine. 8-Hydroxyadenine + H2O + Oxygen <=> 2,8-Dihydroxyadenine + Hydrogen peroxide (R12990, EC 1.17.3.2). Catalysed by xanthine dehydrogenase/oxidase: XDH.
* Adenine => 8-Hydroxyadenine. Adenine + H2O + Oxygen <=> 8-Hydroxyadenine + Hydrogen peroxide (R12989, EC 1.17.3.2). Catalysed by xanthine dehydrogenase/oxidase: XDH.
* AMP <=> Adenine. AMP + Diphosphate <=> Adenine + 5-Phospho-alpha-D-ribose 1-diphosphate (R00190, EC 2.4.2.7). Catalysed by adenine phosphoribosyltransferase: APRT.
* Adenosine <=> AMP. ATP + Adenosine <=> ADP + AMP (R00185, EC 2.7.1.20). Catalysed by adenosine kinase: ADK (141744606).
* Adenosine <=> Adenine. Adenosine + Orthophosphate <=> Adenine + alpha-D-Ribose 1-phosphate (R01561, EC 2.4.2.1). Catalysed by purine-nucleoside phosphorylase: 141743160.
* Xanthine => Xanthosine 5'-phosphate. Xanthosine 5'-phosphate + Diphosphate <=> Xanthine + 5-Phospho-alpha-D-ribose 1-diphosphate (R02142, EC 2.4.2.8). Catalysed by hypoxanthine phosphoribosyltransferase: 141741809, HPRT1.
* Xanthosine 5'-phosphate => Xanthosine. Xanthosine 5'-phosphate + H2O <=> Xanthosine + Orthophosphate (R02719, EC 3.1.3.5). Catalysed by 5'-nucleotidase: NT5C1A, 141733365, NT5C1B, 141742710, NT5C2, NT5M, NT5C; 5'-nucleotidase: NT5E.
* Xanthosine <=> Xanthine. Xanthosine + Orthophosphate <=> Xanthine + alpha-D-Ribose 1-phosphate (R02297, EC 2.4.2.1). Catalysed by purine-nucleoside phosphorylase: 141743160.
* ADP => AMP. ADP + H2O <=> AMP + Orthophosphate (R00122, EC 3.6.1.5). Catalysed by apyrase: ENTPD3 (141738940), ENTPD1 (141744965), ENTPD8 (141751545), 141751547, 141751557.
* P1,P4-Bis(5'-adenosyl)tetraphosphate => ATP. P1,P4-Bis(5'-adenosyl)tetraphosphate + H2O <=> ATP + AMP (R00184, EC 3.6.1.17). Catalysed by bis(5'-nucleosidyl)-tetraphosphatase: NUDT2 (141736192).
* ATP => ADP. ATP + H2O <=> ADP + Orthophosphate (R00086, EC 3.6.1.15, 3.6.1.5, 3.6.1.-). Catalysed by adenosinetriphosphatase: ENTPD2 (141751525); apyrase: ENTPD3, ENTPD1, ENTPD8, 141751547, 141751557; nucleoside-triphosphatase: NTPCR (141740804).
* ATP => AMP. ATP + H2O <=> AMP + Diphosphate (R00087, EC 3.6.1.9). Catalysed by ectonucleotide pyrophosphatase/phosphodiesterase family member 1/3: ENPP1 (141740994), ENPP3 (141740995).
* ATP => 3',5'-Cyclic AMP. ATP <=> 3',5'-Cyclic AMP + Diphosphate (R00089, EC 4.6.1.1). Catalysed by adenylate cyclase 1: ADCY1 (141739090); adenylate cyclase 2: ADCY2 (141739293); adenylate cyclase 3: ADCY3 (141741448); adenylate cyclase 5: ADCY5 (141746073); adenylate cyclase 6: ADCY6 (141733848); adenylate cyclase 7: ADCY7 (141741912); adenylate cyclase 8: ADCY8 (141739823); adenylate cyclase 9: ADCY9 (141747565).
* 3',5'-Cyclic AMP => AMP. 3',5'-Cyclic AMP + H2O <=> AMP (R00191, EC 3.1.4.17, 3.1.4.53). Catalysed by cAMP-specific phosphodiesterase 4: PDE4C (141734194), PDE4A (141734874), PDE4D (141735954), PDE4B (141747672); cGMP-inhibited 3',5'-cyclic phosphodiesterase B: PDE3B (141742762); dual 3',5'-cyclic-AMP and -GMP phosphodiesterase 11: PDE11A (141746533); calcium/calmodulin-dependent 3',5'-cyclic nucleotide phosphodiesterase: PDE1B (141733967), PDE1C (141739041), PDE1A (141746146); cGMP-dependent 3',5'-cyclic phosphodiesterase: PDE2A (141737483); high affinity cAMP-specific 3',5'-cyclic phosphodiesterase 7: PDE7A (141739584), PDE7B (141740975); high affinity cAMP-specific and IBMX-insensitive 3',5'-cyclic phosphodiesterase 8: PDE8B (141735867), PDE8A (141748598); cAMP and cAMP-inhibited cGMP 3',5'-cyclic phosphodiesterase 10: PDE10A (141740855); cGMP-inhibited 3',5'-cyclic phosphodiesterase A: PDE3A (141742758).
* GMP => IMP. IMP + Ammonia + NADP+ <=> GMP + NADPH + H+ (R01134, EC 1.7.1.7). Catalysed by GMP reductase: GMPR (141739157).
* Guanine => GMP. GMP + Diphosphate <=> Guanine + 5-Phospho-alpha-D-ribose 1-diphosphate (R01229, EC 2.4.2.8). Catalysed by hypoxanthine phosphoribosyltransferase: 141741809, HPRT1.
* GDP => GMP. GDP + H2O <=> GMP + Orthophosphate (R00328, EC 3.6.1.5, 3.6.1.6). Catalysed by apyrase: ENTPD3, ENTPD1, ENTPD8, 141751547, 141751557; ectonucleoside triphosphate diphosphohydrolase 5/6: ENTPD6 (141740308), ENTPD5 (141742586); soluble calcium-activated nucleotidase 1: CANT1 (141751066); ectonucleoside triphosphate diphosphohydrolase 4: ENTPD4 (141733477).
* dGTP => dGMP. dGTP + H2O <=> dGMP + Diphosphate (R01855, EC 3.6.1.-). Catalysed by XTP/dITP diphosphohydrolase: ITPA (141747450).
* dGMP <=> Deoxyguanosine. dGMP + H2O <=> Deoxyguanosine + Orthophosphate (R01968, EC 3.1.3.5, 3.1.3.89). Catalysed by 5'-nucleotidase: NT5C1A, 141733365, NT5C1B, 141742710, NT5C2, NT5M, NT5C; 5'-deoxynucleotidase: HDDC2; 5'-nucleotidase: NT5E.
* Deoxyguanosine <=> dGMP. ATP + Deoxyguanosine <=> ADP + dGMP (R01967, EC 2.7.1.113). Catalysed by deoxycitidine/deoxyadenosine/deoxyguanosine kinase: DCK, 141749715; deoxyguanosine kinase: DGUOK (141733444).
* dGMP <=> dGDP. ATP + dGMP <=> ADP + dGDP (R02090, EC 2.7.4.8). Catalysed by guanylate kinase: GUK1.
* N6-Succino-2-amino-2'-deoxyadenylate => dZMP. N6-Succino-2-amino-2'-deoxyadenylate <=> dZMP + Fumarate (R12851, EC 4.3.2.2). Catalysed by adenylosuccinate lyase: ADSL.
* dZMP => dZDP. dZMP + ATP <=> dZDP + ADP (R12852, EC 2.7.4.8). Catalysed by guanylate kinase: GUK1.
* dZDP => dZTP. dZDP + ATP <=> dZTP + ADP (R12853, EC 2.7.4.6). Catalysed by nucleoside-diphosphate kinase: NME7, 141747481, NME4, 141747576, 141751048, 141751049.
* Deoxyguanosine <=> Guanine. Deoxyguanosine + Orthophosphate <=> Guanine + 2-Deoxy-D-ribose 1-phosphate (R01969, EC 2.4.2.1). Catalysed by purine-nucleoside phosphorylase: 141743160.
* GTP => GDP. GTP + H2O <=> GDP + Orthophosphate (R00335, EC 3.6.1.5). Catalysed by apyrase: ENTPD3, ENTPD1, ENTPD8, 141751547, 141751557.
* GTP => GMP. GTP + H2O <=> GMP + Diphosphate (R00426, EC 3.6.1.9). Catalysed by ectonucleotide pyrophosphatase/phosphodiesterase family member 1/3: ENPP1, ENPP3.
* Guanosine 3'-diphosphate 5'-triphosphate <=> Guanosine 3',5'-bis(diphosphate). Guanosine 3'-diphosphate 5'-triphosphate + H2O <=> Guanosine 3',5'-bis(diphosphate) + Orthophosphate (R03409, EC 3.6.1.11). Catalysed by exopolyphosphatase: PRUNE1 (141734655).
* GTP => 3',5'-Cyclic GMP. GTP <=> 3',5'-Cyclic GMP + Diphosphate (R00434, EC 4.6.1.1, 4.6.1.2). Catalysed by adenylate cyclase 1: ADCY1; adenylate cyclase 2: ADCY2; adenylate cyclase 3: ADCY3; adenylate cyclase 5: ADCY5; adenylate cyclase 6: ADCY6; adenylate cyclase 7: ADCY7; adenylate cyclase 8: ADCY8; adenylate cyclase 9: ADCY9; guanylate cyclase soluble subunit alpha: GUCY1A2 (141736330), GUCY1A1 (141744239); guanylate cyclase soluble subunit beta: GUCY1B1 (141744241), 141745082; heat-stable enterotoxin receptor: GUCY2C (141739613); guanylate cyclase 2D/E: 141737089; atrial natriuretic peptide receptor 1: NPR1 (141734436); atrial natriuretic peptide receptor 2: 141736107, NPR2 (141736380).
* 3',5'-Cyclic GMP => GMP. 3',5'-Cyclic GMP + H2O <=> GMP (R01234, EC 3.1.4.17, 3.1.4.35). Catalysed by cGMP-inhibited 3',5'-cyclic phosphodiesterase B: PDE3B; dual 3',5'-cyclic-AMP and -GMP phosphodiesterase 11: PDE11A; calcium/calmodulin-dependent 3',5'-cyclic nucleotide phosphodiesterase: PDE1B, PDE1C, PDE1A; rod cGMP-specific 3',5'-cyclic phosphodiesterase subunit beta: PDE6B (141735799); cone cGMP-specific 3',5'-cyclic phosphodiesterase subunit alpha': PDE6C (141744370); retinal rod rhodopsin-sensitive cGMP 3',5'-cyclic phosphodiesterase subunit delta: PDE6D (141745034); retinal rod rhodopsin-sensitive cGMP 3',5'-cyclic phosphodiesterase subunit gamma: PDE6G (141751022); retinal cone rhodopsin-sensitive cGMP 3',5'-cyclic phosphodiesterase subunit gamma: PDE6H (141739356); high affinity cGMP-specific 3',5'-cyclic phosphodiesterase 9: PDE9A (141749341); cGMP-specific 3',5'-cyclic phosphodiesterase: PDE5A (141743683); cGMP-dependent 3',5'-cyclic phosphodiesterase: PDE2A; cAMP and cAMP-inhibited cGMP 3',5'-cyclic phosphodiesterase 10: PDE10A; cGMP-inhibited 3',5'-cyclic phosphodiesterase A: PDE3A.
* GTP => P1,P4-Bis(5'-guanosyl) tetraphosphate. P1,P4-Bis(5'-guanosyl) tetraphosphate + H2O <=> GTP + GMP (R01232, EC 3.6.1.17). Catalysed by bis(5'-nucleosidyl)-tetraphosphatase: NUDT2.
* P1,P3-Bis(5'-adenosyl) triphosphate => ADP. P1,P3-Bis(5'-adenosyl) triphosphate + H2O <=> ADP + AMP (R00187, EC 3.6.1.29). Catalysed by bis(5'-adenosyl)-triphosphatase: FHIT (141749498); ectonucleotide pyrophosphatase/phosphodiesterase family member 4: ENPP4 (141741394).
* ITP => IDP. ITP + H2O <=> IDP + Orthophosphate (R00719, EC 3.6.1.5). Catalysed by apyrase: ENTPD3, ENTPD1, ENTPD8, 141751547, 141751557.
* IDP <=> ITP. ATP + IDP <=> ADP + ITP (R00722, EC 2.7.4.6). Catalysed by nucleoside-diphosphate kinase: NME7, 141747481, NME4, 141747576, 141751048, 141751049.
* ITP => IMP. ITP + H2O <=> IMP + Diphosphate (R00720, EC 3.6.1.66). Catalysed by XTP/dITP diphosphohydrolase: ITPA.
* IDP => IMP. IDP + H2O <=> IMP + Orthophosphate (R00961, EC 3.6.1.5, 3.6.1.6). Catalysed by apyrase: ENTPD3, ENTPD1, ENTPD8, 141751547, 141751557; ectonucleoside triphosphate diphosphohydrolase 5/6: ENTPD6, ENTPD5; soluble calcium-activated nucleotidase 1: CANT1; ectonucleoside triphosphate diphosphohydrolase 4: ENTPD4.
* ADP-ribose => D-Ribose 5-phosphate. ADP-ribose + H2O <=> AMP + D-Ribose 5-phosphate (R01054, EC 3.6.1.13, 3.6.1.53). Catalysed by manganese-dependent ADP-ribose/CDP-alcohol diphosphatase: ADPRM (141751039); ADP-ribose diphosphatase / 8-oxo-dGDP phosphatase / ADP-D-ribose pyrophosphorylase: NUDT5 (141738102); ADP-ribose diphosphatase: NUDT9 (141743807).
* alpha-D-Ribose 1-phosphate <=> D-Ribose 5-phosphate (R01057, EC 5.4.2.2, 5.4.2.7). Catalysed by phosphoglucomutase: PGM1 (141747897); phosphoglucomutase / phosphopentomutase: PGM2 (141743503).
* P1,P4-Bis(5'-xanthosyl) tetraphosphate => XTP. P1,P4-Bis(5'-xanthosyl) tetraphosphate + H2O <=> XTP + Xanthosine 5'-phosphate (R02805, EC 3.6.1.17). Catalysed by bis(5'-nucleosidyl)-tetraphosphatase: NUDT2.
* XTP => Xanthosine 5'-phosphate. XTP + H2O <=> Xanthosine 5'-phosphate + Diphosphate (R02720, EC 3.6.1.66). Catalysed by XTP/dITP diphosphohydrolase: ITPA.
* dIDP <=> dITP. ATP + dIDP <=> ADP + dITP (R03530, EC 2.7.4.6). Catalysed by nucleoside-diphosphate kinase: NME7, 141747481, NME4, 141747576, 141751048, 141751049.
* dITP => 2'-Deoxyinosine 5'-phosphate. dITP + H2O <=> 2'-Deoxyinosine 5'-phosphate + Diphosphate (R03531, EC 3.6.1.66). Catalysed by XTP/dITP diphosphohydrolase: ITPA.
* Sulfate => Adenylyl sulfate. ATP + Sulfate <=> Diphosphate + Adenylyl sulfate (R00529, EC 2.7.7.4). Catalysed by 3'-phosphoadenosine 5'-phosphosulfate synthase: PAPSS2 (141745238).
* Adenylyl sulfate => 3'-Phosphoadenylyl sulfate. ATP + Adenylyl sulfate <=> ADP + 3'-Phosphoadenylyl sulfate (R00509, EC 2.7.1.25). Catalysed by 3'-phosphoadenosine 5'-phosphosulfate synthase: PAPSS2.

Name of this pathway: Purine metabolism - Larus michahellis (yellow-legged gull)
KEGG pathway lmic00230
Class: Metabolism > Nucleotide metabolism

Modules complete in this genome:
* Adenine ribonucleotide biosynthesis, IMP => ADP,ATP (M00049)
* Guanine ribonucleotide biosynthesis, IMP => GDP,GTP (M00050)
* Deoxyribonucleotide biosynthesis, ADP/GDP/CDP/UDP => dATP/dGTP/dCTP/dUTP (M00053)
* PRPP biosynthesis, ribose-5P => PRPP (M00005)
* Guanine ribonucleotide degradation, GMP => Urate (M00959)
* Adenine ribonucleotide degradation, AMP => Urate (M00958)
